Protoporphyrin-IX biosynthesis in Enhygromyxa salina

Class: Porphyrin-containing compound metabolism. Proteins placed by automatic annotation (unreviewed entries).

Sub-pathway: 5-aminolevulinate from L-glutamyl-tRNA(Glu)
Step 1 of 2: glutamyl-tRNA reductase (EC 1.2.1.70). Genes: hemA (ENSA5_69350, A0A2S9XAV6)
  (S)-4-amino-5-oxopentanoate + tRNA(Glu) + NADP(+) = L-glutamyl-tRNA(Glu) + NADPH + H(+) [RHEA:12344]
Step 2 of 2: glutamate-1-semialdehyde 2,1-aminomutase (EC 5.4.3.8). Genes: hemL (ENSA5_32790, A0A2S9XXJ9)
  (S)-4-amino-5-oxopentanoate = 5-aminolevulinate [RHEA:14265]

Sub-pathway: coproporphyrinogen-III from 5-aminolevulinate
Step 1 of 4: porphobilinogen synthase (EC 4.2.1.24). Genes: hemB (ENSA5_33330, A0A2S9XXE8)
  2 5-aminolevulinate = porphobilinogen + 2 H2O + H(+) [RHEA:24064]
Step 2 of 4: hydroxymethylbilane synthase (EC 2.5.1.61). Genes: hemC (ENSA5_69360, A0A2S9XAW8)
  4 porphobilinogen + H2O = hydroxymethylbilane + 4 NH4(+) [RHEA:13185]
Step 4 of 4: uroporphyrinogen decarboxylase (EC 4.1.1.37). Genes: hemE (ENSA5_64320, A0A2S9XCD6)
  uroporphyrinogen III + 4 H(+) = coproporphyrinogen III + 4 CO2 [RHEA:19865]

Sub-pathway: protoporphyrin-IX from protoporphyrinogen-IX
Step 1 of 1. Genes: ENSA5_49520 (A0A2S9XHP5)
  protoporphyrinogen IX + 3 A = protoporphyrin IX + 3 AH2 [RHEA:62000]
